A KEGG organism pathway
Organism: Temnothorax nylanderi (Eukaryotes > Animals > Insects > Hymenoptera)
Derived from the reference map by orthology, which does not show that the pathway is active here.
Only part of this genome's gene assignments is listed here.

Reactions:
* Chloral hydrate => Trichloroethanol. Chloral hydrate + NADH + H+ <=> Trichloroethanol + NAD+ + H2O (R07105, EC 1.1.1.1). Catalysed by S-(hydroxymethyl)glutathione dehydrogenase / alcohol dehydrogenase: Fdh (139770176).

The pathway described above: Metabolism of xenobiotics by cytochrome P450 - Temnothorax nylanderi
KEGG pathway tny00980
Class: Metabolism > Xenobiotics biodegradation and metabolism
